# Valine, leucine and isoleucine degradation - Coccidioides immitis
KEGG pathway cim00280
Organism: Coccidioides immitis (Eukaryotes > Fungi > Ascomycetes > Eurotiomycetes)
Derived from the reference map by orthology, which does not show that the pathway is active here.
Class: Metabolism > Amino acid metabolism

Leucine degradation, leucine => acetoacetate + acetyl-CoA (module M00036, complete in this genome)
(1) L-Leucine <=> 4-Methyl-2-oxopentanoate. L-Leucine + 2-Oxoglutarate <=> 4-Methyl-2-oxopentanoate + L-Glutamate (R01090, EC 2.6.1.42). Catalysed by branched-chain amino acid aminotransferase: CIMG_04203, CIMG_09913.
(2) 4-Methyl-2-oxopentanoate + Enzyme N6-(lipoyl)lysine => [Dihydrolipoyllysine-residue (2-methylpropanoyl)transferase] S-(3-methylbutanoyl)dihydrolipoyllysine. 4-Methyl-2-oxopentanoate + Thiamin diphosphate <=> 3-Methyl-1-hydroxybutyl-ThPP + CO2 (R07601, EC 1.2.4.4). Catalysed by 2-oxoisovalerate dehydrogenase E1 component subunit alpha: CIMG_01357; 2-oxoisovalerate dehydrogenase E1 component subunit beta: CIMG_01166. Then: 3-Methyl-1-hydroxybutyl-ThPP + Enzyme N6-(lipoyl)lysine <=> [Dihydrolipoyllysine-residue (2-methylpropanoyl)transferase] S-(3-methylbutanoyl)dihydrolipoyllysine + Thiamin diphosphate (R07602, EC 1.2.4.4). Catalysed by 2-oxoisovalerate dehydrogenase E1 component subunit alpha: CIMG_01357; 2-oxoisovalerate dehydrogenase E1 component subunit beta: CIMG_01166.
(3) [Dihydrolipoyllysine-residue (2-methylpropanoyl)transferase] S-(3-methylbutanoyl)dihydrolipoyllysine => 3-Methylbutanoyl-CoA + Enzyme N6-(dihydrolipoyl)lysine. 3-Methylbutanoyl-CoA + Enzyme N6-(dihydrolipoyl)lysine <=> CoA + [Dihydrolipoyllysine-residue (2-methylpropanoyl)transferase] S-(3-methylbutanoyl)dihydrolipoyllysine (R04097, EC 2.3.1.168). Catalysed by 2-oxoisovalerate dehydrogenase E2 component (dihydrolipoyl transacylase): CIMG_01632.
(4) Enzyme N6-(dihydrolipoyl)lysine => Enzyme N6-(lipoyl)lysine. Enzyme N6-(dihydrolipoyl)lysine + NAD+ <=> Enzyme N6-(lipoyl)lysine + NADH + H+ (R07618, EC 1.8.1.4). Catalysed by dihydrolipoyl dehydrogenase: CIMG_05551.
(5) From the product of step 3: 3-Methylbutanoyl-CoA => 3-Methylcrotonyl-CoA. 3-Methylbutanoyl-CoA + FAD <=> 3-Methylcrotonyl-CoA + FADH2 (R04095, EC 1.3.8.4, 1.3.8.7). Catalysed by acyl-CoA dehydrogenase: CIMG_06028, CIMG_02830; isovaleryl-CoA dehydrogenase: CIMG_06724.
(6) 3-Methylcrotonyl-CoA => 3-Methylglutaconyl-CoA. ATP + 3-Methylcrotonyl-CoA + HCO3- <=> ADP + Orthophosphate + 3-Methylglutaconyl-CoA (R04138, EC 6.4.1.4). Catalysed by 3-methylcrotonyl-CoA carboxylase alpha subunit: CIMG_06726; 3-methylcrotonyl-CoA carboxylase beta subunit: CIMG_06723.
(7) 3-Methylglutaconyl-CoA <=> (S)-3-Hydroxy-3-methylglutaryl-CoA. (S)-3-Hydroxy-3-methylglutaryl-CoA <=> 3-Methylglutaconyl-CoA + H2O (R02085, EC 4.2.1.18). Catalysed by methylglutaconyl-CoA hydratase: CIMG_03677.
(8) (S)-3-Hydroxy-3-methylglutaryl-CoA => Acetoacetate. (S)-3-Hydroxy-3-methylglutaryl-CoA <=> Acetyl-CoA + Acetoacetate (R01360, EC 4.1.3.4). Catalysed by hydroxymethylglutaryl-CoA lyase: CIMG_05209.

Further reactions
- 3-Methyl-2-oxobutanoic acid + Thiamin diphosphate => 2-Methyl-1-hydroxypropyl-ThPP. 3-Methyl-2-oxobutanoic acid + Thiamin diphosphate <=> 2-Methyl-1-hydroxypropyl-ThPP + CO2 (R07599, EC 1.2.4.4). Catalysed by 2-oxoisovalerate dehydrogenase E1 component subunit alpha: CIMG_01357; 2-oxoisovalerate dehydrogenase E1 component subunit beta: CIMG_01166.
- 2-Methyl-1-hydroxypropyl-ThPP + Enzyme N6-(lipoyl)lysine <=> [Dihydrolipoyllysine-residue (2-methylpropanoyl)transferase] S-(2-methylpropanoyl)dihydrolipoyllysine + Thiamin diphosphate (R07600, EC 1.2.4.4). Catalysed by 2-oxoisovalerate dehydrogenase E1 component subunit alpha: CIMG_01357; 2-oxoisovalerate dehydrogenase E1 component subunit beta: CIMG_01166.
- (S)-3-Methyl-2-oxopentanoic acid + Thiamin diphosphate => 2-Methyl-1-hydroxybutyl-ThPP. (S)-3-Methyl-2-oxopentanoic acid + Thiamin diphosphate <=> 2-Methyl-1-hydroxybutyl-ThPP + CO2 (R07603, EC 1.2.4.4). Catalysed by 2-oxoisovalerate dehydrogenase E1 component subunit alpha: CIMG_01357; 2-oxoisovalerate dehydrogenase E1 component subunit beta: CIMG_01166.
- Enzyme N6-(lipoyl)lysine + 2-Methyl-1-hydroxybutyl-ThPP => [Dihydrolipoyllysine-residue (2-methylpropanoyl)transferase] S-(2-methylbutanoyl)dihydrolipoyllysine + Thiamin diphosphate. 2-Methyl-1-hydroxybutyl-ThPP + Enzyme N6-(lipoyl)lysine <=> [Dihydrolipoyllysine-residue (2-methylpropanoyl)transferase] S-(2-methylbutanoyl)dihydrolipoyllysine + Thiamin diphosphate (R07604, EC 1.2.4.4). Catalysed by 2-oxoisovalerate dehydrogenase E1 component subunit alpha: CIMG_01357; 2-oxoisovalerate dehydrogenase E1 component subunit beta: CIMG_01166.
- [Dihydrolipoyllysine-residue (2-methylpropanoyl)transferase] S-(2-methylbutanoyl)dihydrolipoyllysine => (S)-2-Methylbutanoyl-CoA + Enzyme N6-(dihydrolipoyl)lysine. (S)-2-Methylbutanoyl-CoA + Enzyme N6-(dihydrolipoyl)lysine <=> CoA + [Dihydrolipoyllysine-residue (2-methylpropanoyl)transferase] S-(2-methylbutanoyl)dihydrolipoyllysine (R03174, EC 2.3.1.168). Catalysed by 2-oxoisovalerate dehydrogenase E2 component (dihydrolipoyl transacylase): CIMG_01632.
- (S)-2-Methylbutanoyl-CoA => 2-Methylbut-2-enoyl-CoA. (S)-2-Methylbutanoyl-CoA + Acceptor <=> 2-Methylbut-2-enoyl-CoA + Reduced acceptor (R03172, EC 1.3.8.5, 1.3.8.7). Catalysed by acyl-CoA dehydrogenase: CIMG_06028, CIMG_02830; short-chain 2-methylacyl-CoA dehydrogenase: CIMG_03271.
- 2-Methylbut-2-enoyl-CoA => (2S,3S)-3-Hydroxy-2-methylbutanoyl-CoA. (2S,3S)-3-Hydroxy-2-methylbutanoyl-CoA <=> 2-Methylbut-2-enoyl-CoA + H2O (R04204, EC 4.2.1.17). Catalysed by enoyl-CoA hydratase: CIMG_04332.
- 2-Methylacetoacetyl-CoA => Propanoyl-CoA + Acetyl-CoA. Propanoyl-CoA + Acetyl-CoA <=> CoA + 2-Methylacetoacetyl-CoA (R00927, EC 2.3.1.16). Catalysed by acetyl-CoA acyltransferase 1: CIMG_04391, CIMG_06860, CIMG_01533.
- Acetyl-CoA <=> Acetoacetyl-CoA. 2 Acetyl-CoA <=> CoA + Acetoacetyl-CoA (R00238, EC 2.3.1.16, 2.3.1.9). Catalysed by acetyl-CoA C-acetyltransferase: CIMG_02874, CIMG_02262; acetyl-CoA acyltransferase 1: CIMG_04391, CIMG_06860, CIMG_01533.
- Acetyl-CoA + Acetoacetyl-CoA => (S)-3-Hydroxy-3-methylglutaryl-CoA. (S)-3-Hydroxy-3-methylglutaryl-CoA + CoA <=> Acetyl-CoA + H2O + Acetoacetyl-CoA (R01978, EC 2.3.3.10). Catalysed by hydroxymethylglutaryl-CoA synthase: CIMG_03635.
- [Dihydrolipoyllysine-residue (2-methylpropanoyl)transferase] S-(2-methylpropanoyl)dihydrolipoyllysine => 2-Methylpropanoyl-CoA + Enzyme N6-(dihydrolipoyl)lysine. 2-Methylpropanoyl-CoA + Enzyme N6-(dihydrolipoyl)lysine <=> CoA + [Dihydrolipoyllysine-residue (2-methylpropanoyl)transferase] S-(2-methylpropanoyl)dihydrolipoyllysine (R02662, EC 2.3.1.168). Catalysed by 2-oxoisovalerate dehydrogenase E2 component (dihydrolipoyl transacylase): CIMG_01632.
- 2-Methylpropanoyl-CoA => 2-Methylprop-2-enoyl-CoA. 2-Methylpropanoyl-CoA + Acceptor <=> 2-Methylprop-2-enoyl-CoA + Reduced acceptor (R02661, EC 1.3.8.5, 1.3.8.7). Catalysed by acyl-CoA dehydrogenase: CIMG_06028, CIMG_02830; short-chain 2-methylacyl-CoA dehydrogenase: CIMG_03271.
- 2-Methylprop-2-enoyl-CoA => (S)-3-Hydroxyisobutyryl-CoA. 2-Methylprop-2-enoyl-CoA + H2O <=> (S)-3-Hydroxyisobutyryl-CoA (R04224, EC 4.2.1.17). Catalysed by enoyl-CoA hydratase: CIMG_04332.
- (S)-3-Hydroxyisobutyryl-CoA => (S)-3-Hydroxyisobutyrate. (S)-3-Hydroxyisobutyryl-CoA + H2O <=> CoA + (S)-3-Hydroxyisobutyrate (R05064, EC 3.1.2.4). Catalysed by 3-hydroxyisobutyryl-CoA hydrolase: CIMG_09279.
- (S)-3-Hydroxyisobutyrate <=> (S)-Methylmalonate semialdehyde. (S)-3-Hydroxyisobutyrate + NAD+ <=> (S)-Methylmalonate semialdehyde + NADH + H+ (R05066, EC 1.1.1.31). Catalysed by 3-hydroxyisobutyrate/3-hydroxypropionate dehydrogenase: CIMG_00035, CIMG_02428.
- (S)-Methylmalonate semialdehyde => Methylmalonate. (S)-Methylmalonate semialdehyde + NAD+ + H2O <=> Methylmalonate + NADH + H+ (R03869, EC 1.2.1.3). Catalysed by aldehyde dehydrogenase (NAD+): CIMG_09637, CIMG_09805, CIMG_08871.
- Methylmalonate => (R)-Methylmalonyl-CoA. Methylmalonate + CoA + ATP <=> (R)-Methylmalonyl-CoA + AMP + Diphosphate (R03383, EC 6.2.1.-). Catalysed by malonyl-CoA/methylmalonyl-CoA synthetase: CIMG_05890, CIMG_08112.
- 3-Methylcrotonyl-CoA <=> 3-Hydroxyisovaleryl-CoA. 3-Hydroxyisovaleryl-CoA <=> 3-Methylcrotonyl-CoA + H2O (R04137, EC 4.2.1.17). Catalysed by enoyl-CoA hydratase: CIMG_04332.
- Acetoacetate <=> Acetoacetyl-CoA. Succinyl-CoA + Acetoacetate <=> Succinate + Acetoacetyl-CoA (R00410, EC 2.8.3.5). Catalysed by 3-oxoacid CoA-transferase: CIMG_01784.
- Acetoacetate => Acetoacetyl-CoA. ATP + Acetoacetate + CoA <=> AMP + Diphosphate + Acetoacetyl-CoA (R01357, EC 6.2.1.16). Catalysed by acetoacetyl-CoA synthetase: CIMG03357 (CIMG_11106), CIMG_09061.
- L-Valine <=> 3-Methyl-2-oxobutanoic acid. L-Valine + 2-Oxoglutarate <=> 3-Methyl-2-oxobutanoic acid + L-Glutamate (R01214, EC 2.6.1.42). Catalysed by branched-chain amino acid aminotransferase: CIMG_04203, CIMG_09913.
- 2-Methyl-3-oxopropanoate => Propanoyl-CoA. 2-Methyl-3-oxopropanoate + CoA + NAD+ <=> Propanoyl-CoA + CO2 + NADH + H+ (R00922, EC 1.2.1.27). Catalysed by malonate-semialdehyde dehydrogenase (acetylating) / methylmalonate-semialdehyde dehydrogenase: CIMG_00614.
- L-Isoleucine <=> (S)-3-Methyl-2-oxopentanoic acid. L-Isoleucine + 2-Oxoglutarate <=> (S)-3-Methyl-2-oxopentanoic acid + L-Glutamate (R02199, EC 2.6.1.42). Catalysed by branched-chain amino acid aminotransferase: CIMG_04203, CIMG_09913.
- L-3-Aminoisobutanoate <=> (S)-Methylmalonate semialdehyde. L-3-Aminoisobutanoate + 2-Oxoglutarate <=> (S)-Methylmalonate semialdehyde + L-Glutamate (R04188, EC 2.6.1.22). Catalysed by 4-aminobutyrate aminotransferase / (S)-3-amino-2-methylpropionate transaminase: CIMG_05995.

Modules complete in this genome
- Leucine degradation, leucine => acetoacetate + acetyl-CoA (M00036)
